C4 photosynthetic carbon assimilation cycle, PEPCK type in Ectocarpus subulatus
Subsystem of phaeogem Ectocarpus subulatus, a genome-scale metabolic model of Ectocarpus subulatus. It holds 10 reactions and 39 genes.

reaction | equation | compartment | EC | gene rule | PMID
ALANINE-AMINOTRANSFERASE-RXN: L-Alanine:2-oxoglutarate aminotransferase | 2-oxoglutarate + L-alanine ⇌ L-glutamate + pyruvate | cytosol | - | (EsuBft40_10) or (EsuBft169_26) or (EsuBft5742_2) or (EsuBft411_3) or (EsuBft411_2) or (EsuBft411_4) or (EsuBft411_5) | -
ASPAMINOTRANS-RXN: L-Aspartate:2-oxoglutarate aminotransferase | L-aspartate + 2-oxoglutarate ⇌ oxaloacetate + L-glutamate | cytosol | - | (EsuBft40_18) or (EsuBft1211_3) or (EsuBft4420_2) or (EsuBft311_6) or (EsuBft94_12) or (EsuBft5742_2) | -
RXN-13697: L-Aspartate:2-oxoglutarate aminotransferase | 2-oxoglutarate + L-aspartate ⇌ oxaloacetate + L-glutamate | cytosol | - | (EsuBft1211_3) or (EsuBft40_18) or (EsuBft311_6) or (EsuBft4420_2) or (EsuBft5742_2) | -
RXN-13698: L-Alanine:2-oxoglutarate aminotransferase | 2-oxoglutarate + L-alanine ⇌ L-glutamate + pyruvate | cytosol | - | (EsuBft40_10) or (EsuBft169_26) or (EsuBft5742_2) or (EsuBft411_3) or (EsuBft411_2) or (EsuBft411_4) or (EsuBft411_5) | -
PYRUVATEORTHOPHOSPHATE-DIKINASE-RXN: ATP:pyruvate,orthophosphate phosphotransferase | pyruvate + phosphate + ATP ⇌ H+ + phosphoenolpyruvate + AMP + diphosphate | cytosol | - | EsuBft819_13 | -
PEPCARBOX-RXN: PEP carboxylase | phosphoenolpyruvate + hydrogencarbonate → phosphate + oxaloacetate | cytosol | - | (EsuBft1772_4) or (EsuBft890_4) | -
MALATE-DEHYDROGENASE-NADP+-RXN: (S)-Malate:NADP+ oxidoreductase | (S)-malate + NADP+ ⇌ H+ + NADPH + oxaloacetate | cytosol | - | EsuBft974_6 | -
PEPCARBOXYKIN-RXN: ATP:oxaloacetate carboxy-lyase (transphosphorylating) | oxaloacetate + ATP ⇌ CO2 + phosphoenolpyruvate + ADP | cytosol | - | (EsuBft1348_3) or (EsuBft1348_4) | -
MALIC-NADP-RXN: (S)-Malate:NADP+ oxidoreductase(oxaloacetate-decarboxylating) | (S)-malate + NADP+ → pyruvate + CO2 + NADPH | cytosol | - | (EsuBft789_2) or (EsuBft71_6) or (EsuBft287_6) or (EsuBft789_5) or (EsuBft789_6) or (EsuBft789_3) or (EsuBft789_4) | -
RXN0-5224: carbonate dehydratase | hydrogencarbonate + H+ ⇌ CO2 + H2O | cytosol | - | (EsuBft639_11) or (EsuBft3642_2 and EsuBft3642_3) or (EsuBft3215_2) or (EsuBft3642_3) or (EsuBft879_7) or (EsuBft949_6) or (EsuBft949_8) or (EsuBft3942_2) or (EsuBft949_7) or (EsuBft3215_3) or (EsuBft639_13) or (EsuBft639_12) or (EsuBft3215_4) or (EsuBft879_8) | -

Genes: EsuBft40_10, EsuBft169_26, EsuBft5742_2, EsuBft411_3, EsuBft411_2, EsuBft411_4, EsuBft411_5, EsuBft40_18, EsuBft1211_3, EsuBft4420_2, EsuBft311_6, EsuBft94_12, EsuBft974_6, EsuBft789_2, EsuBft71_6, EsuBft287_6, EsuBft789_5, EsuBft789_6, EsuBft789_3, EsuBft789_4, EsuBft1772_4, EsuBft890_4, EsuBft1348_3, EsuBft1348_4, EsuBft819_13, EsuBft639_11, EsuBft3642_2, EsuBft3642_3, EsuBft3215_2, EsuBft879_7, EsuBft949_6, EsuBft949_8, EsuBft3942_2, EsuBft949_7, EsuBft3215_3, EsuBft639_13, EsuBft639_12, EsuBft3215_4, EsuBft879_8